Pathway: Pyrimidine metabolism - Spirosoma endbachense
KEGG pathway senf00240
Organism: Spirosoma endbachense (Prokaryotes > Bacteria > Bacteroidota > Spirosoma)
Projected from a reference pathway through KEGG orthologs, so not all of it need apply to this organism.
Class: Metabolism > Nucleotide metabolism

[Pyrimidine degradation, uracil => beta-alanine, thymine => 3-aminoisobutanoate (module M00046, complete in this genome)]
1. Uracil <=> 5,6-Dihydrouracil. 5,6-Dihydrouracil + NAD+ <=> Uracil + NADH + H+ (R00977, EC 1.3.1.1). Catalysed by dihydropyrimidine dehydrogenase (NAD+) subunit PreT: GJR95_03840; dihydropyrimidine dehydrogenase (NAD+) subunit PreA: preA (GJR95_03835).
2. 5,6-Dihydrouracil <=> 3-Ureidopropionate. 5,6-Dihydrouracil + H2O <=> 3-Ureidopropionate (R02269, EC 3.5.2.2). Catalysed by dihydropyrimidinase: hydA (GJR95_03850).
3. 3-Ureidopropionate => beta-Alanine. 3-Ureidopropionate + H2O <=> beta-Alanine + CO2 + Ammonia (R00905, EC 3.5.1.6). Catalysed by beta-ureidopropionase: GJR95_03845; beta-ureidopropionase / N-carbamoyl-L-amino-acid hydrolase: GJR95_34180.
4. New starting compound: Thymine <=> (R)-5,6-Dihydrothymine. (R)-5,6-Dihydrothymine + NAD+ <=> Thymine + NADH + H+ (R11026, EC 1.3.1.1). Catalysed by dihydropyrimidine dehydrogenase (NAD+) subunit PreT: GJR95_03840; dihydropyrimidine dehydrogenase (NAD+) subunit PreA: preA.
5. (R)-5,6-Dihydrothymine <=> (R)-3-Ureidoisobutyrate. (R)-5,6-Dihydrothymine + H2O <=> (R)-3-Ureidoisobutyrate (R03055, EC 3.5.2.2). Catalysed by dihydropyrimidinase: hydA.
6. (R)-3-Ureidoisobutyrate => (R)-3-Amino-2-methylpropanoate. (R)-3-Ureidoisobutyrate + H2O <=> (R)-3-Amino-2-methylpropanoate + CO2 + Ammonia (R04666, EC 3.5.1.6). Catalysed by beta-ureidopropionase: GJR95_03845; beta-ureidopropionase / N-carbamoyl-L-amino-acid hydrolase: GJR95_34180.

[Pyrimidine ribonucleotide biosynthesis, UMP => UDP/UTP,CDP/CTP (module M00052, complete in this genome)]
1. UMP <=> UDP. ATP + UMP <=> ADP + UDP (R00158, EC 2.7.4.22). Catalysed by uridylate kinase: GJR95_23245.
2. UDP <=> UTP. ATP + UDP <=> ADP + UTP (R00156, EC 2.7.4.6). Catalysed by nucleoside-diphosphate kinase: GJR95_28155.
3. UTP => CTP. ATP + UTP + Ammonia <=> ADP + Orthophosphate + CTP (R00571, EC 6.3.4.2). Catalysed by CTP synthase: GJR95_06295. Alternatively: ATP + UTP + L-Glutamine + H2O <=> ADP + Orthophosphate + CTP + L-Glutamate (R00573, EC 6.3.4.2). Catalysed by CTP synthase: GJR95_06295.
4. CTP <=> CDP. ATP + CDP <=> ADP + CTP (R00570, EC 2.7.4.6). Catalysed by nucleoside-diphosphate kinase: GJR95_28155.

[Deoxyribonucleotide biosynthesis, ADP/GDP/CDP/UDP => dATP/dGTP/dCTP/dUTP (module M00053, complete in this genome)]
1. ADP => dADP. dADP + Thioredoxin disulfide + H2O <=> Thioredoxin + ADP (R02017, EC 1.17.4.1). Catalysed by ribonucleoside-diphosphate reductase alpha chain: GJR95_39065; ribonucleoside-diphosphate reductase beta chain: GJR95_29875.
2. dADP => dATP. ATP + dADP <=> ADP + dATP (R01137, EC 2.7.4.6). Catalysed by nucleoside-diphosphate kinase: GJR95_28155.
3. New starting compound: GDP => dGDP. dGDP + Thioredoxin disulfide + H2O <=> GDP + Thioredoxin (R02019, EC 1.17.4.1). Catalysed by ribonucleoside-diphosphate reductase alpha chain: GJR95_39065; ribonucleoside-diphosphate reductase beta chain: GJR95_29875.
4. dGDP => dGTP. ATP + dGDP <=> ADP + dGTP (R01857, EC 2.7.4.6). Catalysed by nucleoside-diphosphate kinase: GJR95_28155.
5. New starting compound: CDP => dCDP. dCDP + Thioredoxin disulfide + H2O <=> Thioredoxin + CDP (R02024, EC 1.17.4.1). Catalysed by ribonucleoside-diphosphate reductase alpha chain: GJR95_39065; ribonucleoside-diphosphate reductase beta chain: GJR95_29875.
6. dCDP <=> dCTP. ATP + dCDP <=> ADP + dCTP (R02326, EC 2.7.4.6). Catalysed by nucleoside-diphosphate kinase: GJR95_28155.
7. New starting compound: UDP => dUDP. dUDP + Thioredoxin disulfide + H2O <=> Thioredoxin + UDP (R02018, EC 1.17.4.1). Catalysed by ribonucleoside-diphosphate reductase alpha chain: GJR95_39065; ribonucleoside-diphosphate reductase beta chain: GJR95_29875.
8. dUDP <=> dUTP. ATP + dUDP <=> ADP + dUTP (R02331, EC 2.7.4.6). Catalysed by nucleoside-diphosphate kinase: GJR95_28155.

[De novo pyrimidine biosynthesis, glutamine (+ PRPP) => UMP (module M00051, partly present)]
1. L-Glutamine => Carbamoyl phosphate. 2 ATP + L-Glutamine + HCO3- + H2O <=> 2 ADP + Orthophosphate + L-Glutamate + Carbamoyl phosphate (R00575, EC 6.3.5.5). Catalysed by carbamoyl-phosphate synthase large subunit: carB (GJR95_39840); carbamoyl-phosphate synthase small subunit: carA (GJR95_24900).
2. Carbamoyl phosphate => N-Carbamoyl-L-aspartate. Carbamoyl phosphate + L-Aspartate <=> Orthophosphate + N-Carbamoyl-L-aspartate (R01397, EC 2.1.3.2). Catalysed by aspartate carbamoyltransferase catalytic subunit: GJR95_14575.
3. N-Carbamoyl-L-aspartate <=> (S)-Dihydroorotate. (S)-Dihydroorotate + H2O <=> N-Carbamoyl-L-aspartate (R01993, EC 3.5.2.3). Catalysed by dihydroorotase: GJR95_10895, GJR95_16515, GJR95_29200.
4. (S)-Dihydroorotate <=> Orotate. (S)-Dihydroorotate + Quinone <=> Orotate + Hydroquinone (R01868, EC 1.3.5.2). Catalysed by dihydroorotate dehydrogenase: GJR95_25895.
5. Orotate + 5-Phospho-alpha-D-ribose 1-diphosphate <=> Orotidine 5'-phosphate. Orotidine 5'-phosphate + Diphosphate <=> Orotate + 5-Phospho-alpha-D-ribose 1-diphosphate (R01870, EC 2.4.2.10). Catalysed by orotate phosphoribosyltransferase: GJR95_35535.
6. Orotidine 5'-phosphate => UMP. Orotidine 5'-phosphate <=> UMP + CO2 (R00965, EC 4.1.1.23). Catalysed by orotidine-5'-phosphate decarboxylase: pyrF (GJR95_13145).

[Pyrimidine deoxyribonucleotide biosynthesis, UDP => dTTP (module M00938, partly present)]
1. UDP => dUDP. Reaction R02018 (GJR95_39065, GJR95_29875), as in step 7 of module M00053.
2. dUDP <=> dUTP. Reaction R02331 (GJR95_28155), as in step 8 of module M00053.
3. dUTP => dUMP. Reaction R02100. No gene is listed for this step.
4. dUMP => dTMP. dUMP + 5,10-Methylenetetrahydrofolate <=> Dihydrofolate + dTMP (R02101, EC 2.1.1.45). Catalysed by thymidylate synthase: GJR95_33235.
5. dTMP => dTDP. Reaction R02094. No gene is listed for this step.
6. dTDP <=> dTTP. ATP + dTDP <=> ADP + dTTP (R02093, EC 2.7.4.6). Catalysed by nucleoside-diphosphate kinase: GJR95_28155.

[Further reactions]
- Uracil => UMP. UMP + Diphosphate <=> Uracil + 5-Phospho-alpha-D-ribose 1-diphosphate (R00966, EC 2.4.2.9). Catalysed by uracil phosphoribosyltransferase: GJR95_25880; pyrimidine operon attenuation protein / uracil phosphoribosyltransferase: GJR95_09450, pyrR (GJR95_21935).
- UMP => Uridine. UMP + H2O <=> Uridine + Orthophosphate (R00963, EC 3.1.3.5). Catalysed by 5'-nucleotidase: GJR95_14035; 5'/3'-nucleotidase: surE (GJR95_36490).
- Uridine => UMP. ATP + Uridine <=> ADP + UMP (R00964, EC 2.7.1.48). Catalysed by uridine kinase: GJR95_25370.
- Uracil <=> Pseudouridine 5'-phosphate. Uracil + D-Ribose 5-phosphate <=> Pseudouridine 5'-phosphate + H2O (R01055, EC 4.2.1.70). Catalysed by pseudouridylate synthase: GJR95_26010.
- Uridine => UMP. UTP + Uridine <=> UDP + UMP (R00967). Catalysed by uridine kinase: GJR95_25370.
- Uridine => UMP. GTP + Uridine <=> GDP + UMP (R00968, EC 2.7.1.48). Catalysed by uridine kinase: GJR95_25370.
- Uridine => UMP. ITP + Uridine <=> IDP + UMP (R00970). Catalysed by uridine kinase: GJR95_25370.
- Uridine => Uracil. Uridine + H2O <=> Uracil + D-Ribose (R01080, EC 3.2.2.3, 3.2.2.8). Catalysed by pyrimidine-specific ribonucleoside hydrolase: GJR95_05035.
- Uridine => UMP. dGTP + Uridine <=> dGDP + UMP (R01880). Catalysed by uridine kinase: GJR95_25370.
- Uridine => UMP. dTTP + Uridine <=> dTDP + UMP (R02097). Catalysed by uridine kinase: GJR95_25370.
- Uridine => UMP. dCTP + Uridine <=> dCDP + UMP (R02327). Catalysed by uridine kinase: GJR95_25370.
- Uridine => UMP. dUTP + Uridine <=> dUDP + UMP (R02332). Catalysed by uridine kinase: GJR95_25370.
- dUMP => Deoxyuridine. dUMP + H2O <=> Deoxyuridine + Orthophosphate (R02102, EC 3.1.3.5). Catalysed by 5'-nucleotidase: GJR95_14035; 5'/3'-nucleotidase: surE.
- Deoxyuridine => dUMP. ATP + Deoxyuridine <=> ADP + dUMP (R02099, EC 2.7.1.21). Catalysed by thymidine kinase: GJR95_25665.
- dTMP => Thymidine. dTMP + H2O <=> Thymidine + Orthophosphate (R01569, EC 3.1.3.5). Catalysed by 5'-nucleotidase: GJR95_14035; 5'/3'-nucleotidase: surE.
- Thymidine => dTMP. ATP + Thymidine <=> ADP + dTMP (R01567, EC 2.7.1.21). Catalysed by thymidine kinase: GJR95_25665.
- dTTP => dTMP. dTTP + H2O <=> dTMP + Diphosphate (R11323, EC 3.6.1.-). Catalysed by nucleoside triphosphate pyrophosphatase: maf (GJR95_14415).
- UTP => UMP. UTP + H2O <=> UMP + Diphosphate (R00662, EC 3.6.1.-). Catalysed by nucleoside triphosphate pyrophosphatase: maf.
- CTP => CMP. CTP + H2O <=> CMP + Diphosphate (R00515, EC 3.6.1.-). Catalysed by nucleoside triphosphate pyrophosphatase: maf.
- Cytosine => Uracil. Cytosine + H2O <=> Uracil + Ammonia (R00974, EC 3.5.4.1). Catalysed by cytosine/creatinine deaminase: GJR95_28555.
- Cytidine => CMP. ATP + Cytidine <=> ADP + CMP (R00513, EC 2.7.1.48). Catalysed by uridine kinase: GJR95_25370.
- CMP => Cytidine. CMP + H2O <=> Cytidine + Orthophosphate (R00511, EC 3.1.3.5). Catalysed by 5'-nucleotidase: GJR95_14035; 5'/3'-nucleotidase: surE.
- Cytidine => CMP. UTP + Cytidine <=> UDP + CMP (R00516). Catalysed by uridine kinase: GJR95_25370.
- CMP <=> CDP. ATP + CMP <=> ADP + CDP (R00512, EC 2.7.4.25). Catalysed by CMP/dCMP kinase: GJR95_21095.
- dCMP => dUMP. dCMP + H2O <=> dUMP + Ammonia (R01663, EC 3.5.4.12). Catalysed by dCMP deaminase: GJR95_01845.
- dCMP => Deoxycytidine. dCMP + H2O <=> Deoxycytidine + Orthophosphate (R01664, EC 3.1.3.5). Catalysed by 5'-nucleotidase: GJR95_14035; 5'/3'-nucleotidase: surE.
- Deoxycytidine => dCMP. ATP + Deoxycytidine <=> ADP + dCMP (R01666, EC 2.7.1.74). Catalysed by deoxyadenosine/deoxycytidine kinase: GJR95_36510.
- dCMP <=> dCDP. ATP + dCMP <=> ADP + dCDP (R01665, EC 2.7.4.25). Catalysed by CMP/dCMP kinase: GJR95_21095.
- 2'-Deoxy-5-hydroxymethylcytidine-5'-diphosphate => 2'-Deoxy-5-hydroxymethylcytidine-5'-triphosphate. 2'-Deoxy-5-hydroxymethylcytidine-5'-diphosphate + ATP <=> 2'-Deoxy-5-hydroxymethylcytidine-5'-triphosphate + ADP (R00139, EC 2.7.4.6). Catalysed by nucleoside-diphosphate kinase: GJR95_28155.
- Cytidine => CMP. GTP + Cytidine <=> GDP + CMP (R00517, EC 2.7.1.48). Catalysed by uridine kinase: GJR95_25370.
- Cytidine => CMP. dATP + Cytidine <=> dADP + CMP (R01548). Catalysed by uridine kinase: GJR95_25370.
- Cytidine => CMP. dGTP + Cytidine <=> dGDP + CMP (R02091). Catalysed by uridine kinase: GJR95_25370.
- Cytidine => Cytosine. Cytidine + H2O <=> Cytosine + D-Ribose (R02137, EC 3.2.2.8). Catalysed by pyrimidine-specific ribonucleoside hydrolase: GJR95_05035.
- Cytidine => CMP. dCTP + Cytidine <=> dCDP + CMP (R02371). Catalysed by uridine kinase: GJR95_25370.
- Cytidine => CMP. dUTP + Cytidine <=> dUDP + CMP (R02372). Catalysed by uridine kinase: GJR95_25370.
- 5-Methylcytosine => Thymine. 5-Methylcytosine + H2O <=> Thymine + Ammonia (R01411, EC 3.5.4.1). Catalysed by cytosine/creatinine deaminase: GJR95_28555.
- 3'-UMP => Uridine. 3'-UMP + H2O <=> Uridine + Orthophosphate (R01877, EC 3.1.3.6). Catalysed by 5'/3'-nucleotidase: surE.
- 3'-CMP => Cytidine. 3'-CMP + H2O <=> Cytidine + Orthophosphate (R02370, EC 3.1.3.6). Catalysed by 5'/3'-nucleotidase: surE.

[Modules complete in this genome]
- Pyrimidine degradation, uracil => beta-alanine, thymine => 3-aminoisobutanoate (M00046)
- Pyrimidine ribonucleotide biosynthesis, UMP => UDP/UTP,CDP/CTP (M00052)
- Deoxyribonucleotide biosynthesis, ADP/GDP/CDP/UDP => dATP/dGTP/dCTP/dUTP (M00053)
